Oxidative Phosphorylation in Zooshikella ganghwensis DSM 15267
Subsystem of EMBL GEMs Zooshikella ganghwensis DSM 15267, a genome-scale metabolic model of Zooshikella ganghwensis DSM 15267. It holds 23 reactions and 40 genes.
The model file names no subsystems; reactions are grouped by the subsystem or pathway that their identifiers have in BiGG, VMH, KEGG or MetaCyc, so a group may be only a fragment of its pathway.

1. ATP synthase (four protons for one ATP) (periplasm), EC 3.6.3.14
   ADP [cytosol] + Phosphate [cytosol] + 4 H+ [periplasm] -> ATP [cytosol] + 3 H+ [cytosol] + H2O [cytosol]
   Genes: WP_027707516.1 and WP_027707517.1 and WP_027707518.1 and WP_027707520.1 and WP_027707521.1 and WP_027707522.1 and WP_027707523.1 and WP_038290423.1

2. Cytochrome oxidase bd (ubiquinol-8: 2 protons) (periplasm)
   2 H+ [cytosol] + 0.5 O2 [cytosol] + Ubiquinol-8 [cytosol] -> H2O [cytosol] + Ubiquinone-8 [cytosol] + 2 H+ [periplasm]
   Genes: WP_027707436.1 and WP_051311006.1

3. Glycerol-3-phosphate dehydrogenase (ubiquinone-8)
   Glycerol 3-phosphate + Ubiquinone-8 -> Dihydroxyacetone phosphate + Ubiquinol-8  (cytosol)
   Genes: WP_051311682.1 or WP_084611234.1

4. Glycerol-3-phosphate dehydrogenase (menaquinone-8)
   Glycerol 3-phosphate + Menaquinone 8 -> Dihydroxyacetone phosphate + Menaquinol 8  (cytosol)
   Genes: WP_084611234.1

5. Glucose dehydrogenase (ubiquinone-8 as acceptor) (periplasm)
   Ubiquinone-8 [cytosol] + D-Glucose [periplasm] + H2O [periplasm] -> Ubiquinol-8 [cytosol] + D-Gluconate [periplasm] + H+ [periplasm]
   Genes: WP_038289895.1

6. L-Lactate dehydrogenase (ubiquinone), EC 1.1.2.3
   L-Lactate + Ubiquinone-8 -> Pyruvate + Ubiquinol-8  (cytosol)
   Genes: WP_038290833.1 and WP_051311218.1 and WP_051311220.1

7. L-Lactate dehydrogenase (menaquinone), EC 1.1.2.3
   L-Lactate + Menaquinone 8 -> Menaquinol 8 + Pyruvate  (cytosol)
   Genes: WP_038290833.1 and WP_051311218.1 and WP_051311220.1

8. NADH dehydrogenase (menaquinone-8 & 0 protons)
   H+ + Menaquinone 8 + NADH -> Menaquinol 8 + NAD+  (cytosol)
   Genes: WP_027710239.1

9. NADH dehydrogenase (ubiquinone-8 )
   H+ + NADH + Ubiquinone-8 -> NAD+ + Ubiquinol-8  (cytosol)
   Genes: WP_027709318.1

10. NADPH Quinone Reductase (Ubiquinone-8)
   H+ + NADPH + Ubiquinone-8 -> NADP+ + Ubiquinol-8  (cytosol)
   Genes: WP_027709218.1

11. NADPH Quinone Reductase (Menaquinone-8)
   H+ + Menaquinone 8 + NADPH -> Menaquinol 8 + NADP+  (cytosol)
   Genes: WP_027709218.1 or WP_027710239.1

12. NAD transhydrogenase, EC 1.6.1.3
   NAD+ + NADPH -> NADH + NADP+  (cytosol)
   Genes: WP_027708007.1 or (WP_027706847.1 and WP_027706848.1)

13. Nitrite Reductase (NADH), EC 1.7.1.4
   5 H+ + 3 NADH + Nitrite -> 2 H2O + 3 NAD+ + Ammonium  (cytosol)

14. QRr
   H+ + NADPH + Ubiquinone -> NADP+ + Ubiquinol  (cytosol)
   Genes: WP_027708885.1

15. Succinate dehydrogenase (irreversible)
   Ubiquinone-8 + Succinate -> Fumarate + Ubiquinol-8  (cytosol)
   Genes: WP_027708733.1 and WP_027708734.1 and WP_027708735.1 and WP_027708736.1

16. NAD(P) transhydrogenase, EC 1.6.1.1
   NADH [cytosol] + NADP+ [cytosol] + 2 H+ [extracellular space] -> 2 H+ [cytosol] + NAD+ [cytosol] + NADPH [cytosol]
   Genes: WP_027706847.1 and WP_027706848.1

17. NAD(P) transhydrogenase (periplasm), EC 1.6.1.1
   NADH [cytosol] + NADP+ [cytosol] + 2 H+ [periplasm] -> 2 H+ [cytosol] + NAD+ [cytosol] + NADPH [cytosol]
   Genes: WP_027706847.1 and WP_027706848.1

18. Thioredoxin reductase (NADPH), EC 1.8.1.9
   H+ + NADPH + Oxidized thioredoxin -> NADP+ + Reduced thioredoxin  (cytosol)
   Genes: WP_027706453.1 or (WP_027706453.1 and WP_027707567.1)

19. CYO1a
   2 H+ [cytosol] + 2 Ferricytochrome c [cytosol] + Ubiquinol [cytosol] -> 2 H+ [extracellular space] + 2 Ferrocytochrome c C42H53FeN8O6S2 [cytosol] + Ubiquinone [cytosol]

20. CYO1b
   0.5 O2 + 2 Ferrocytochrome c C42H53FeN8O6S2 -> H2O + 2 Ferricytochrome c  (cytosol)
   Genes: (WP_027706722.1 and WP_027706723.1 and WP_027706724.1 and WP_051310734.1) or (WP_027707319.1 and WP_027707320.1 and WP_027707321.1 and WP_038290243.1)

21. CYO1 KT
   2 H+ [cytosol] + Ubiquinol-8 [cytosol] + 2 Ferricytochrome c [cytosol] -> Ubiquinone-8 [cytosol] + 2 H+ [periplasm] + 2 Ferrocytochrome c C42H53FeN8O6S2 [cytosol]
   Genes: WP_027706443.1 and WP_027706444.1 and WP_027706445.1

22. Glycerol-3-phosphate dehydrogenase (demethylmenaquinone-8), EC 1.1.99.5
   2-Demethylmenaquinone 8 + Glycerol 3-phosphate -> 2-Demethylmenaquinol 8 + Dihydroxyacetone phosphate  (cytosol)
   Genes: WP_084611234.1

23. Tetrathionate Dehydrogenase Demethylmenaquinol 8 periplasm
   2-Demethylmenaquinol 8 [cytosol] + Tetrathionate [periplasm] -> 2-Demethylmenaquinone 8 [cytosol] + 2 H+ [periplasm] + 2 Thiosulfate [periplasm]

Genes: WP_027707516.1, WP_027707517.1, WP_027707518.1, WP_027707520.1, WP_027707521.1, WP_027707522.1, WP_027707523.1, WP_038290423.1, WP_027706722.1, WP_027706723.1, WP_027706724.1, WP_051310734.1, WP_027707319.1, WP_027707320.1, WP_027707321.1, WP_038290243.1, WP_027706443.1, WP_027706444.1, WP_027706445.1, WP_027707436.1, WP_051311006.1, WP_051311682.1, WP_084611234.1, WP_038289895.1, WP_038290833.1, WP_051311218.1, WP_051311220.1, WP_027710239.1, WP_027709318.1, WP_027709218.1, WP_027708007.1, WP_027706847.1, WP_027706848.1, WP_027708885.1, WP_027708733.1, WP_027708734.1, WP_027708735.1, WP_027708736.1, WP_027706453.1, WP_027707567.1